folate polyglutamylation

Organism: Capsella grandiflora
Source: CgrandifloraCyc enzyme list, placed on PMN pathways by enzyme name (computationally predicted pathway/genome database)

Reaction steps:
1. a tetrahydrofolate + ATP + formate <=> an N10-formyltetrahydrofolate + ADP + phosphate (EC 6.3.4.3; FORMATETHFLIG-RXN)
   enzyme: formate:tetrahydropteroylpolyglutamate ligase, encoded by Cagra.7055s0013
2. an N10-formyltetrahydrofolate + L-glutamate + ATP => an N10-formyltetrahydrofolate + ADP + phosphate (EC 6.3.2.17; FORMYLTHFGLUSYNTH-RXN)
   enzyme: 10-formyl-tetrahydrofolylpolyglutamate synthetase, encoded by Cagra.1460s0004, Cagra.0003s0026, Cagra.2117s0063
3. L-serine + a tetrahydrofolate <=> glycine + a 5,10-methylenetetrahydrofolate + H2O (EC 2.1.2.1; GLYOHMETRANS-RXN)
   enzyme: 5,10-methylenetetrahydrofolate:glycine hydroxymethyltransferase, encoded by Cagra.6999s0001, Cagra.5414s0060, Cagra.2471s0040, Cagra.13370s0001, Cagra.3568s0005, Cagra.3339s0001, Cagra.1707s0017
4. a 5,10-methylenetetrahydrofolate + L-glutamate + ATP => a 5,10-methylenetetrahydrofolate + ADP + phosphate (EC 6.3.2.17; RXN0-2921)
   no enzyme is linked to this step in the database
5. a tetrahydrofolate + L-glutamate + ATP => a tetrahydrofolate + ADP + phosphate (EC 6.3.2.17; FOLYLPOLYGLUTAMATESYNTH-RXN)
   enzyme: folylpoly-alpha-glutamate synthetase, encoded by Cagra.1460s0004, Cagra.0003s0026, Cagra.2117s0063

Genes (11): Cagra.7055s0013, Cagra.1460s0004, Cagra.0003s0026, Cagra.2117s0063, Cagra.6999s0001, Cagra.5414s0060, Cagra.2471s0040, Cagra.13370s0001, Cagra.3568s0005, Cagra.3339s0001, Cagra.1707s0017

Identifier: PWY-2161
Pathway class: Folate Biosynthesis
Evidence in the reference record: experimental

Summary (from the reference record of this pathway):
General background: Folates act as carriers of one-carbon units in bacterial, mammalian and plant tissues and have been found central to the biosynthesis of various elemental compounds, including glycine, methionine, formylmethionine, thymidylate, pantothenate and purine nucleotides [PMID 11337394]. Polyglutamylation of folates up to seven glutamates appears to be crucial since the turnover rate of those compounds is markedly increased [PMID 9190084] and meets the high demands for folates as observed in plants [PMID 11960743]. The turnover of polyglutamylated folates is realized in various pathways (see folate polyglutamylation II) ensuring the recycling and interconversion of those at high costs produced metabolites. The broad variety of folates biosynthesized in tetrahydrofolate biosynthesis II or folate transformations II form the substrates for the polyglutamylation (this pathway) and the pathway transforming the various folate species (see folate transformations I). About the pathway: Polyglutamylation probably takes place after the reduction step of dihydrofoalate to tetrahydrofolate inclusive the subsequent conversion of related derivatives. The addition of glutamate residues to folate occurs via γ-carboxy-links that represent a specific bond which cannot be cleaved by peptidases or proteases specific for α-carboxyl-linked peptide bonds and require the catalytic specificity of gamma-glutamyl hydrolase. The serine hydroxymethyltransferase converts 5,10-methylene-THF to tetrahydrofolate and possesses also a second catalytic activity converting 5,10-methenyl-tetrahydrofolate to 5-formyl-tetrahydrofolate in the presence of glycine [PMID 2201683] [PMID 1536856]. In the next reaction(s) folylpolyglutamate synthase catalyzes the stepwise formation of polyglutamates from various folates [PMID 11752472] which range from terahydrofolate polyglutamates over N10formyl-tetrahydrofolates to 5,10-methylene-tetrahydrofolates. The intermediary step of the reversible formation of N10formyl-tetrahydrofolate from tetrahydrofolate is carried out by formate-tetrahydrofolate ligase (syn. 10-formyl-THF synthetase) which has been demonstrated to possess a monofunctional activity in plants in contrast to the trifunctional complex in other eucaryotes [PMID 1644815] [PMID 12668769].
